Oxylipin biosynthesis in Quercus lobata

Class: Lipid metabolism. Proteins placed by automatic annotation (unreviewed entries).

Other members. Genes: LOC115976234 (A0A7N2KL20), QL01p006361 (A0A7N2KL28), LOC115976223 (A0A7N2KL40), LOC115979598 (A0A7N2L3J5), LOC115981969 (A0A7N2L3Q0), LOC115979596 (A0A7N2L4D9), LOC115981620 (A0A7N2L4G7), QL03p007271 (A0A7N2L4T2), LOC115982279 (A0A7N2L8P8), QL04p003310 (A0A7N2LAR2), LOC115991611 (A0A7N2LK91), LOC115989795 (A0A7N2LLS0), QL05p040562 (A0A7N2LQ90), QL05p040492 (A0A7N2LR51), LOC115993804 (A0A7N2LVJ1), LOC115959793 (A0A7N2MKN8), LOC115976243 (A0A7N2QX23), LOC115979595 (A0A7N2R0P5)
